Organism: Carpinus fangiana
Source: MapMan bin assignment (PLAZA 5.0)

Genes assigned to this bin (2):
- Cfa011779
- Cfa001262

MapMan bin: Vesicle trafficking > endocytic trafficking > Retromer-mediated protein recycling > regulatory factor (SNX2)
Identifier: 22.4.2.3
Parent bin: Vesicle trafficking > endocytic trafficking > Retromer-mediated protein recycling
